Target: Efcab5
Organism: Rattus norvegicus (translated from human by orthology)
Evidence: text mining, prediction, high-throughput screens or automatic expansion of pathway diagrams; not curated as such by hand
Identifier: F1M8P4

Text-mined or predicted regulation:
Transcription factors without a cited paper, each regulates transcription of Efcab5: A0A8I5ZMQ8, E2f4, Esr1, Ets1, Foxa1, Tal1, Tfap2c [PAZAR, DoRothEA confidence D]; Fos [JASPAR, PAZAR, DoRothEA confidence C]; Pax5 [ENCODE-proximal]; Tp53 [PAZAR, ReMap, DoRothEA confidence B]